Arginine biosynthesis in Halalkalibacter krulwichiae AM31D

Genome GCF_002109385.1 (Bacilli); 12 of 12 orthologous groups present.

- ArgA, N-acetylglutamate synthase (COG1246; EC 2.3.1.1): BkAM31D_RS21160 (WP_066160154.1, 158 aa), BkAM31D_RS21715 (WP_066158682.1, 163 aa), BkAM31D_RS22500 (WP_066154916.1, 147 aa)
  L-glutamate + acetyl-CoA = N-acetyl-L-glutamate + CoA + H(+)
- ArgJ, Glutamate N-acetyltransferase (ornithine transacetylase) (COG1364; EC 2.3.1.1;EC 2.3.1.35): BkAM31D_RS16140 (WP_276565213.1, 411 aa)
  L-glutamate + acetyl-CoA = N-acetyl-L-glutamate + CoA + H(+); N(2)-acetyl-L-ornithine + L-glutamate = N-acetyl-L-glutamate + L-ornithine
- ArgB, N-acetylglutamate kinase (COG0548; EC 2.7.2.8): BkAM31D_RS16135 (WP_066152881.1, 261 aa)
  N-acetyl-L-glutamate + ATP = N-acetyl-L-glutamyl 5-phosphate + ADP
- ArgC, N-acetyl-gamma-glutamylphosphate reductase (COG0002; EC 1.2.1.38): BkAM31D_RS16145 (WP_066152887.1, 345 aa)
  N-acetyl-L-glutamate 5-semialdehyde + phosphate + NADP(+) = N-acetyl-L-glutamyl 5-phosphate + NADPH + H(+)
- ArgD, Acetylornithine aminotransferase (COG0160; EC 2.6.1.11): BkAM31D_RS03225 (WP_066157706.1, 427 aa)
  N(2)-acetyl-L-ornithine + 2-oxoglutarate = N-acetyl-L-glutamate 5-semialdehyde + L-glutamate
- ArgD, Acetylornithine aminotransferase (COG4992; EC 2.6.1.11;EC 2.6.1.17): BkAM31D_RS14420 (WP_157076751.1, 405 aa), BkAM31D_RS17850 (WP_157076846.1, 397 aa)
  N(2)-acetyl-L-ornithine + 2-oxoglutarate = N-acetyl-L-glutamate 5-semialdehyde + L-glutamate; N-succinyl-(2S,6S)-2,6-diaminopimelate + 2-oxoglutarate = (S)-2-succinylamino-6-oxoheptanedioate + L-glutamate
- ArgE, Acetylornithine deacetylase (COG0624; EC 3.5.1.16): BkAM31D_RS02900 (WP_257391629.1, 417 aa), BkAM31D_RS04570 (WP_066155631.1, 382 aa), BkAM31D_RS17525 (WP_066158948.1, 473 aa), BkAM31D_RS20675 (WP_066157395.1, 401 aa)
  N(2)-acetyl-L-ornithine + H2O = L-ornithine + acetate
- CarA, Carbamoylphosphate synthase small subunit (COG0505; EC 6.3.5.5): BkAM31D_RS13835 (WP_066151111.1, 362 aa), BkAM31D_RS16125 (WP_066152877.1, 359 aa)
  hydrogencarbonate + L-glutamine + 2 ATP + H2O = carbamoyl phosphate + L-glutamate + 2 ADP + phosphate + 2 H(+)
- CarB, Carbamoylphosphate synthase large subunit (COG0458; EC 6.3.5.5): BkAM31D_RS13830 (WP_066150397.1, 1063 aa), BkAM31D_RS16120 (WP_066152875.1, 1050 aa)
  hydrogencarbonate + L-glutamine + 2 ATP + H2O = carbamoyl phosphate + L-glutamate + 2 ADP + phosphate + 2 H(+)
- ArgF, Ornithine carbamoyltransferase (COG0078; EC 2.1.3.3): BkAM31D_RS16115 (WP_066152872.1, 317 aa)
  carbamoyl phosphate + L-ornithine = L-citrulline + phosphate + H(+)
- ArgG, Argininosuccinate synthase (COG0137; EC 6.3.4.5): BkAM31D_RS17235 (WP_066153486.1, 403 aa)
  L-citrulline + L-aspartate + ATP = 2-(N(omega)-L-arginino)succinate + AMP + diphosphate + H(+)
- ArgH, Argininosuccinate lyase (COG0165; EC 4.3.2.1): BkAM31D_RS17230 (WP_066153483.1, 462 aa)
  2-(N(omega)-L-arginino)succinate = fumarate + L-arginine
